Pathway: Ribosome - Spinacia oleracea (spinach)
KEGG pathway soe03010
Organism: Spinacia oleracea (spinach) (Eukaryotes > Plants > Eudicots > Goosefoot family)
The steps and any description are KEGG's general ones. This genome's genes are matched to them by orthology.
Class: Genetic Information Processing > Translation

## Genes
  110793885: 30S ribosomal protein S1, chloroplastic [K02945]
  110782018: protein PIGMENT DEFECTIVE 338, chloroplastic [K02945]
  130470240: 30S ribosomal protein S1, chloroplastic [K02945]
  110783951: ribosomal protein S2, mitochondrial [K02967]
  rps2 (2715644): ribosomal protein S2 [K02967]
  130459422: 30S ribosomal protein S2, chloroplastic-like [K02967]
  130466964: 30S ribosomal protein S2, chloroplastic-like [K02967]
  130467733: 30S ribosomal protein S2, chloroplastic [K02967]
  rps3 (2715645): ribosomal protein S3 [K02982]
  rps3 (33876614): ribosomal protein S3 [K02982]
  130460765: ribosomal protein S3, mitochondrial-like [K02982]
  130460780: ribosomal protein S3, mitochondrial-like [K02982]
  130460870: ribosomal protein S3, mitochondrial-like [K02982]
  rps4 (2715646): ribosomal protein S4 [K02986]
  rps4 (33876586): ribosomal protein S4 [K02986]
  130461973: ribosomal protein S4, mitochondrial [K02986]
  110782722: uncharacterized protein LOC110782722 [K02988]
  110800432: 30S ribosomal protein S5, chloroplastic [K02988]
  110782656: uncharacterized protein LOC110782656 [K02990]
  110804320: uncharacterized protein LOC110804320 [K02990]
  110803418: 30S ribosomal protein S6 alpha, chloroplastic [K02990]
  rps7 (2715648): ribosomal protein S7 [K02992]
  110780146: ribosomal protein S7, mitochondrial [K02992]
  rps7 (2715647): ribosomal protein S7 [K02992]
  rps7 (33876616): ribosomal protein S7 [K02992]
  130461140: ribosomal protein S7, mitochondrial-like [K02992]
  130461232: ribosomal protein S7, mitochondrial [K02992]
  rps8 (2715649): ribosomal protein S8 [K02994]
  110800360: 30S ribosomal protein S9, mitochondrial [K02996]
  110785252: 30S ribosomal protein S9, chloroplastic [K02996]
  110782723: 30S ribosomal protein S10 alpha, chloroplastic [K02946]
  rps11 (2715635): ribosomal protein S11 [K02948]
  110775555: probable ribosomal protein S11, mitochondrial [K02948]
  rps12 (2715636): ribosomal protein S12 [K02950]
  110802013: ribosomal protein S12, mitochondrial [K02950]
  rps12 (33876620): ribosomal protein S12 [K02950]
  rps12 (2715700): ribosomal protein S12 [K02950]
  130461791: 30S ribosomal protein S12-B, chloroplastic-like [K02950]
  110786402: 30S ribosomal protein S13, chloroplastic [K02952]
  rps13 (33876577): ribosomal protein S13 [K02952]
  110783112: ribosomal protein S14, mitochondrial [K02954]
  rps14 (2715637): ribosomal protein S14 [K02954]
  rps15 (2715638): ribosomal protein S15 [K02956]
  110789654: 30S ribosomal protein S16-2, chloroplastic/mitochondrial [K02959]
  rps16 (2715639): ribosomal protein S16 [K02959]
  110801786: 30S ribosomal protein S17, chloroplastic [K02961]
  110782342: uncharacterized protein LOC110782342 [K02961]
  rps18 (2715640): ribosomal protein S18 [K02963]
  rps19 (2715642): ribosomal protein S19 [K02965]
  110784790: 30S ribosomal protein S20, chloroplastic [K02968]
  110793396: uncharacterized protein LOC110793396 [K02970]
  110786313: 40S ribosomal protein S2-4-like [K02981]
  110801148: 40S ribosomal protein S2-3-like [K02981]
  110797919: 40S ribosomal protein S3-3-like [K02985]
  110784116: 40S ribosomal protein S3-3-like [K02985]
  110785878: 40S ribosomal protein S3a-like [K02984]
  110795868: 40S ribosomal protein S3a [K02984]
  110794556: 40S ribosomal protein S4-like [K02987]
  110800076: 40S ribosomal protein S4 [K02987]
  110800077: 40S ribosomal protein S4-like [K02987]
  110804257: uncharacterized protein LOC110804257 [K02989]
  110799406: 40S ribosomal protein S5 [K02989]
  110788873: 40S ribosomal protein S5-like [K02989]
  110797794: 40S ribosomal protein S5 [K02989]
  110799170: 40S ribosomal protein S6-like [K02991]
  110804833: 40S ribosomal protein S6-1-like [K02991]
  110774771: 40S ribosomal protein S6-1 [K02991]
  110800510: 40S ribosomal protein S7-like [K02993]
  110801623: 40S ribosomal protein S7 [K02993]
  110795070: 40S ribosomal protein S7-like isoform X2 [K02993]
  110796346: 40S ribosomal protein S7-1-like [K02993]
  110790777: 40S ribosomal protein S7-1-like [K02993]
  110786257: 40S ribosomal protein S8 [K02995]
  110788229: 40S ribosomal protein S8-like [K02995]
  110799233: 40S ribosomal protein S9-2 [K02997]
  110806111: 40S ribosomal protein S9-2-like [K02997]
  110784106: 40S ribosomal protein S10-1 [K02947]
  110788231: 40S ribosomal protein S10-3-like [K02947]
  110784928: 40S ribosomal protein S10-1-like [K02947]
  130459536: 40S ribosomal protein S10-3-like isoform X1 [K02947]
  130459734: 40S ribosomal protein S10-1-like [K02947]
  130459805: 40S ribosomal protein S10-3-like isoform X1 [K02947]
  130470388: 40S ribosomal protein S10-3-like isoform X1 [K02947]
  130470456: 40S ribosomal protein S10-3-like isoform X1 [K02947]
  130470534: 40S ribosomal protein S10-3-like isoform X1 [K02947]
  110782674: 40S ribosomal protein S11 [K02949]
  110799236: 40S ribosomal protein S11-like [K02949]
  110793724: 40S ribosomal protein S11 [K02949]
  110805144: 40S ribosomal protein S12 [K02951]
  110797980: 40S ribosomal protein S12-like [K02951]
  110804399: 40S ribosomal protein S13-like [K02953]
  110789508: 40S ribosomal protein S13 [K02953]
  110789509: 40S ribosomal protein S13-like [K02953]
  110789546: 40S ribosomal protein S13 [K02953]
  110800495: 40S ribosomal protein S14 [K02955]
  110791362: 40S ribosomal protein S14-like [K02955]
  110783990: 40S ribosomal protein S15 [K02958]
  110804098: 40S ribosomal protein S15a-1-like [K02957]
  110786893: 40S ribosomal protein S15a-5-like [K02957]
  110777024: 40S ribosomal protein S15a-1 [K02957]
  110805094: 40S ribosomal protein S16-like [K02960]
  110787082: 40S ribosomal protein S16-like [K02960]
  110792873: 40S ribosomal protein S16 [K02960]
  110802686: 40S ribosomal protein S17-like [K02962]
  110803530: 40S ribosomal protein S17-like [K02962]
  110787626: 40S ribosomal protein S18 [K02964]
  110787628: 40S ribosomal protein S18 [K02964]
  110803136: 40S ribosomal protein S18 [K02964]
  110789872: 40S ribosomal protein S19-1 [K02966]
  110794307: 40S ribosomal protein S19-1-like [K02966]
  110782410: 40S ribosomal protein S20-1 [K02969]
  110780600: 40S ribosomal protein S20-2-like [K02969]
  110787773: 40S ribosomal protein S21-2-like [K02971]
  110795170: 40S ribosomal protein S21-2-like [K02971]
  110798844: 40S ribosomal protein S23 [K02973]
  110795648: 40S ribosomal protein S23 [K02973]
  110783533: 40S ribosomal protein S24-1-like [K02974]
  110783553: 40S ribosomal protein S24-1 [K02974]
  110783046: 40S ribosomal protein S24-1 [K02974]
  110779530: 40S ribosomal protein S24-1-like [K02974]
  110795859: 40S ribosomal protein S24-1-like [K02974]
  110785908: 40S ribosomal protein S24-1-like [K02974]
  110803084: 40S ribosomal protein S25 [K02975]
  110796076: 40S ribosomal protein S25-3 [K02975]
  110785146: 40S ribosomal protein S26-1-like [K02976]
  110785147: 40S ribosomal protein S26-1-like [K02976]
  110779476: 40S ribosomal protein S26-3-like [K02976]
  110794947: 40S ribosomal protein S27-2-like [K02978]
  110801987: 40S ribosomal protein S27-2 [K02978]
  110792878: 40S ribosomal protein S27-2 [K02978]
  110797340: ubiquitin-40S ribosomal protein S27a-like [K02977]
  110805591: ubiquitin-40S ribosomal protein S27a [K02977]
  110775679: ubiquitin-40S ribosomal protein S27a [K02977]
  110794368: 40S ribosomal protein S28 [K02979]
  110793870: 40S ribosomal protein S28 [K02979]
  110790068: 40S ribosomal protein S29 [K02980]
  110783178: 40S ribosomal protein S29 [K02980]
  110782546: 40S ribosomal protein S29 [K02980]
  110779687: 40S ribosomal protein S30 [K02983]
  110796320: 40S ribosomal protein S30 [K02983]
  110795105: 40S ribosomal protein Sa-2-like [K02998]
  110787224: 40S ribosomal protein SA-like [K02998]
  130459140: 40S ribosomal protein Sa-2-like [K02998]
  110803886: 50S ribosomal protein L1, chloroplastic [K02863]
  rpl2 (2715624): ribosomal protein L2 [K02886]
  110790081: 50S ribosomal protein L3, chloroplastic [K02906]
  110791195: 50S ribosomal protein L3-2, mitochondrial [K02906]
  110803586: uncharacterized protein LOC110803586 [K02926]
  110779002: uncharacterized protein LOC110779002 [K02926]
  110803006: 50S ribosomal protein L4, chloroplastic [K02926]
  110789978: 50S ribosomal protein L5, chloroplastic [K02931]
  110798915: 60S ribosomal protein L6, mitochondrial [K02933]
  110795679: 50S ribosomal protein L6, chloroplastic [K02933]
  110795310: 60S ribosomal protein L6, mitochondrial-like [K02933]
  110785548: uncharacterized protein LOC110785548 [K02935]
  110785375: uncharacterized protein LOC110785375 [K02935]
  110782793: 50S ribosomal protein L12, chloroplastic [K02935]
  110782173: uncharacterized protein LOC110782173 [K02935]
  110789458: uncharacterized protein LOC110789458 [K02935]
  110783650: uncharacterized protein LOC110783650 [K02939]
  110787959: 50S ribosomal protein L9, chloroplastic [K02939]
  110798535: LOW QUALITY PROTEIN: uncharacterized protein LOC110798535 [K02939]
  110801765: uncharacterized protein LOC110801765 [K02939]
  110804187: 50S ribosomal protein L10, chloroplastic [K02864]
  110797939: 50S ribosomal protein L10, chloroplastic-like [K02864]
  110802658: uncharacterized protein LOC110802658 [K02867]
  110796003: 50S ribosomal protein L11, chloroplastic [K02867]
  110791031: uncharacterized protein LOC110791031 [K02867]
  110782699: 50S ribosomal protein L13, chloroplastic [K02871]
  110803181: uncharacterized protein LOC110803181 [K02871]
  110798995: 50S ribosomal protein HLP, mitochondrial [K02874]
  rpl14 (2715622): ribosomal protein L14 [K02874]
  110800724: uncharacterized protein LOC110800724 [K02876]
  110798530: 50S ribosomal protein L15, chloroplastic [K02876]
  rpl16 (2715623): ribosomal protein L16 [K02878]
  110783391: 50S ribosomal protein L16, chloroplastic [K02878]
  110799952: 50S ribosomal protein L17, chloroplastic [K02879]
  110803279: uncharacterized protein LOC110803279 [K02879]
  110786511: uncharacterized protein LOC110786511 [K02879]
  110804477: uncharacterized protein LOC110804477 [K02881]
  110805795: 50S ribosomal protein L18, chloroplastic [K02881]
  110791615: uncharacterized protein LOC110791615 [K02881]
  110803145: 50S ribosomal protein L19-2, chloroplastic-like [K02884]
  110781789: 50S ribosomal protein L19, chloroplastic [K02884]
  110805364: uncharacterized protein LOC110805364 [K02887]
  rpl20 (2715626): ribosomal protein L20 [K02887]
  110778316: uncharacterized protein LOC110778316 [K02887]
  110787378: 50S ribosomal protein L21, mitochondrial-like [K02888]
  110802938: 50S ribosomal protein L21, chloroplastic [K02888]
  110790691: 50S ribosomal protein L21, mitochondrial-like [K02888]
  110800273: uncharacterized protein LOC110800273 isoform X1 [K02890]
  rpl22 (2715627): ribosomal protein L22 [K02890]
  110791044: uncharacterized protein LOC110791044 [K02892]
  110793487: uncharacterized protein LOC110793487 [K02895]
  110802237: 50S ribosomal protein L24, chloroplastic [K02895]
  110795939: uncharacterized protein LOC110795939 [K02895]
  110778166: uncharacterized protein LOC110778166 [K02897]
  110794188: uncharacterized protein LOC110794188 [K02897]
  110783573: 50S ribosomal protein L27, chloroplastic [K02899]
  110781786: uncharacterized protein LOC110781786 [K02899]
  110783792: 54S ribosomal protein L24, mitochondrial-like [K02902]
  110788892: 50S ribosomal protein L28, chloroplastic [K02902]
  110781785: uncharacterized protein LOC110781785 [K02902]
  110778660: 50S ribosomal protein L29, chloroplastic [K02904]
  110794866: uncharacterized protein LOC110794866 [K02907]
  110792279: 50S ribosomal protein L31, chloroplastic [K02909]
  110776961: uncharacterized protein LOC110776961 [K02911]
  rpl32 (2715628): ribosomal protein L32 [K02911]
  rpl33 (2715629): ribosomal protein L33 [K02913]
  110796148: uncharacterized protein LOC110796148 [K02913]
  110801059: uncharacterized protein LOC110801059 [K02914]
  110789983: 50S ribosomal protein L34, chloroplastic [K02914]
  110791005: 50S ribosomal protein L35, chloroplastic [K02916]
  rpl36 (2715630): ribosomal protein L36 [K02919]
  110777930: 60S ribosomal protein L3 [K02925]
  110777127: 60S ribosomal protein L3 [K02925]
  110792555: 60S ribosomal protein L4-like [K02930]
  110805409: 60S ribosomal protein L4-1-like [K02930]
  110800678: 60S ribosomal protein L5 [K02932]
  110782783: 60S ribosomal protein L5-like [K02932]
  110794315: 60S ribosomal protein L6-like [K02934]
  110804367: 60S ribosomal protein L6-like [K02934]
  110804749: 60S ribosomal protein L6-like [K02934]
  110782985: 60S ribosomal protein L7-2-like [K02937]
  110795083: 60S ribosomal protein L7-2-like [K02937]
  110774894: 60S ribosomal protein L7-2-like [K02937]
  110782428: 60S ribosomal protein L7a-2 [K02936]
  110783418: 60S ribosomal protein L7a-2-like [K02936]
  110799724: 60S ribosomal protein L8-1 [K02938]
  110788334: 60S ribosomal protein L8-1 [K02938]
  110801641: LOW QUALITY PROTEIN: 60S ribosomal protein L9-like [K02940]
  110797772: 60S ribosomal protein L9-like [K02940]
  110802336: 60S ribosomal protein L10 [K02866]
  110775751: 60S ribosomal protein L10-like [K02866]
  110783341: 60S ribosomal protein L10 [K02866]
  110797192: 60S ribosomal protein L10a-like [K02865]
  110793185: 60S ribosomal protein L10a [K02865]
  110796065: 60S ribosomal protein L10a-like [K02865]
  110783746: 60S ribosomal protein L11-1-like isoform X1 [K02868]
  110785605: 60S ribosomal protein L11-1-like isoform X1 [K02868]
  110776262: 60S ribosomal protein L11-1 isoform X1 [K02868]
  110794524: 60S ribosomal protein L12-1 [K02870]
  110782254: 60S ribosomal protein L12-1 [K02870]
  110803033: 60S ribosomal protein L12-1 [K02870]
  110801326: 60S ribosomal protein L13-2-like [K02873]
  110798181: 60S ribosomal protein L13-1-like [K02873]
  110799669: 60S ribosomal protein L13a-4 [K02872]
  110791530: 60S ribosomal protein L13a-4 [K02872]
  110787368: 60S ribosomal protein L14-1-like [K02875]
  110782142: 60S ribosomal protein L14-1-like [K02875]
  110774929: 60S ribosomal protein L15 [K02877]
  110776885: 60S ribosomal protein L15 [K02877]
  110778435: 60S ribosomal protein L17-2-like [K02880]
  110787298: 60S ribosomal protein L17-2-like [K02880]
  130467856: 60S ribosomal protein L17-2-like [K02880]
  130467857: 60S ribosomal protein L17-2-like [K02880]
  110806066: 60S ribosomal protein L18-3-like [K02883]
  110776312: 60S ribosomal protein L18-3-like [K02883]
  110787354: 60S ribosomal protein L18a-2-like [K02882]
  110799623: 60S ribosomal protein L18a-2-like [K02882]
  110798896: 60S ribosomal protein L18a [K02882]
  110799978: 60S ribosomal protein L19-3-like [K02885]
  110776352: 60S ribosomal protein L19-3-like [K02885]
  110789874: 60S ribosomal protein L21-1 [K02889]
  110791030: 60S ribosomal protein L21-1 [K02889]
  110795936: 60S ribosomal protein L21-1 [K02889]
  110794404: 60S ribosomal protein L22-3 [K02891]
  110801380: 60S ribosomal protein L22-3 [K02891]
  110779213: 60S ribosomal protein L22-3 [K02891]
  110788904: 60S ribosomal protein L23 [K02894]
  110788232: 60S ribosomal protein L23 [K02894]
  110785288: 50S ribosomal protein L23, chloroplastic [K02893]
  110791471: 60S ribosomal protein L23A [K02893]
  110776799: 60S ribosomal protein L23A-like [K02893]
  110790164: probable ribosome biogenesis protein RLP24 [K02896]
  110782488: 60S ribosomal protein L24-like [K02896]
  110774991: probable ribosome biogenesis protein RLP24 [K02896]
  110780021: 60S ribosomal protein L24 [K02896]
  110796100: 60S ribosomal protein L24-like [K02896]
  110796700: 60S ribosomal protein L26-2-like [K02898]
  110775971: 60S ribosomal protein L26-1 [K02898]
  110800865: 60S ribosomal protein L27-3-like [K02901]
  110797793: 60S ribosomal protein L27-3-like [K02901]
  110793148: 60S ribosomal protein L27a-2 [K02900]
  110775697: 60S ribosomal protein L27a-2-like [K02900]
  110799311: 60S ribosomal protein L28-2-like [K02903]
  110774733: 60S ribosomal protein L29-1-like [K02905]
  110797201: 60S ribosomal protein L30 [K02908]
  110784954: 60S ribosomal protein L30 [K02908]
  110801011: 60S ribosomal protein L31 [K02910]
  110803207: 60S ribosomal protein L32-1-like isoform X2 [K02912]
  110775296: 60S ribosomal protein L32-1-like [K02912]
  110775301: 60S ribosomal protein L32-1 [K02912]
  110799583: 60S ribosomal protein L34-like [K02915]
  110799364: 60S ribosomal protein L34-like [K02915]
  110782980: 60S ribosomal protein L34 [K02915]
  110793905: 60S ribosomal protein L35-like [K02918]
  110796579: 60S ribosomal protein L35 [K02918]
  110783846: 60S ribosomal protein L35a-3 [K02917]
  110776712: 60S ribosomal protein L35a-3 [K02917]
  110776986: 60S ribosomal protein L35a-3 [K02917]
  110787952: 60S ribosomal protein L36-1-like [K02920]
  110801346: 60S ribosomal protein L36-1-like [K02920]
  110786620: 60S ribosomal protein L37-3 [K02922]
  110774954: 60S ribosomal protein L37-3-like [K02922]
  110802376: 60S ribosomal protein L37a [K02921]
  110780303: putative 60S ribosomal protein L37a-1 [K02921]
  110779893: 60S ribosomal protein L37a [K02921]
  110802288: 60S ribosomal protein L38 isoform X1 [K02923]
  110783421: 60S ribosomal protein L38 [K02923]
  110775732: 60S ribosomal protein L39-3 [K02924]
  110776684: 60S ribosomal protein L39-like [K02924]
  110804113: ubiquitin-like [K02927]
  110791363: ubiquitin-60S ribosomal protein L40 [K02927]
  110783179: ubiquitin-60S ribosomal protein L40 [K02927]
  110782268: ubiquitin-like [K02927]
  110776975: ubiquitin-like [K02927]
  110778602: ubiquitin-like [K02927]
  130468002: ubiquitin-like [K02927]
  110805829: 60S ribosomal protein L44-like [K02929]
  110783902: 60S ribosomal protein L44 [K02929]
  110793696: 60S acidic ribosomal protein P0-like [K02941]
  110802200: 60S acidic ribosomal protein P0-like [K02941]
  110785659: 60S acidic ribosomal protein P1-like [K02942]
  110779313: 60S acidic ribosomal protein P3-like [K02942]
  110780091: 60S acidic ribosomal protein P2A-like [K02943]
  130464910: 18S ribosomal RNA [K01979]
  130465279: 18S ribosomal RNA [K01979]
  130460548: 18S ribosomal RNA [K01979]
  130464985: 18S ribosomal RNA [K01979]
  130465154: 28S ribosomal RNA [K01982]
  130464822: 28S ribosomal RNA [K01982]
  130471246: 28S ribosomal RNA [K01982]
  130465030: 28S ribosomal RNA [K01982]
  130465067: 28S ribosomal RNA [K01982]
  130460554: 28S ribosomal RNA [K01982]
